Organism: Streptosporangium roseum DSM 43021. Proteins placed by automatic annotation (unreviewed entries).

Member. Genes: Sros_3809 (D2ATK9)
  C-terminal L-cysteinyl-[HypE protein] + carbamoyl phosphate + ATP + H2O = C-terminal S-carboxamide-L-cysteinyl-[HypE protein] + AMP + phosphate + diphosphate + H(+) [RHEA:55636]

Pathway: [NiFe] hydrogenase maturation (protein modification) in Streptosporangium roseum DSM 43021.
